# protein > synthesis > ribosomal protein > prokaryotic > unknown organellar > 50S subunit > L18/L5

Organism: Eucalyptus grandis
Source: MapMan bin assignment (MapMan 3, Phytozome 201)

Genes assigned to this bin (2):
- EUGRSUZ_B02540
- LOC104436277 (uncharacterized LOC104436277)

Identifier: 29.2.1.1.3.2.1185
Parent bin: protein > synthesis > ribosomal protein > prokaryotic > unknown organellar > 50S subunit
